A KEGG organism pathway
Organism: Chitinophaga oryzae (Prokaryotes > Bacteria > Bacteroidota > Chitinophaga)
Derived from the reference map by orthology, which does not show that the pathway is active here.

## Reactions
* L-Tryptophan => L-Formylkynurenine. L-Tryptophan + Oxygen <=> L-Formylkynurenine (R00678, EC 1.13.11.11). Catalysed by tryptophan 2,3-dioxygenase: HF329_24005.
* 3-Hydroxy-L-kynurenine => 3-Hydroxyanthranilate. 3-Hydroxy-L-kynurenine + H2O <=> 3-Hydroxyanthranilate + L-Alanine (R02668, EC 3.7.1.3). Catalysed by kynureninase: kynU (HF329_23135).
* 3-Hydroxyanthranilate => Cinnavalininate. 2 3-Hydroxyanthranilate + 4 Oxygen <=> Cinnavalininate + 2 Superoxide + 2 Hydrogen peroxide + 2 H+ (R02670, EC 1.11.1.21, 1.11.1.6). Catalysed by catalase: HF329_18430; catalase-peroxidase: katG (HF329_09155).
* Indole-3-acetaldehyde => Indole-3-acetate. Indole-3-acetaldehyde + NAD+ + H2O <=> Indole-3-acetate + NADH + H+ (R02678, EC 1.2.1.3). Catalysed by aldehyde dehydrogenase (NAD+): HF329_26925.
* L-Formylkynurenine => Formylanthranilate. L-Formylkynurenine + H2O <=> Formylanthranilate + L-Alanine (R03936, EC 3.7.1.3). Catalysed by kynureninase: kynU.
* L-Kynurenine => Anthranilate. L-Kynurenine + H2O <=> Anthranilate + L-Alanine (R00987, EC 3.7.1.3). Catalysed by kynureninase: kynU.
* 2-Oxoadipate => Glutaryl-CoA. 2-Oxoadipate + CoA + NAD+ <=> Glutaryl-CoA + CO2 + NADH + H+ (R01933, EC 1.2.1.-). Catalysed by dihydrolipoyl dehydrogenase: lpdA (HF329_10515), lpdA (HF329_16300); 2-oxoglutarate dehydrogenase E2 component (dihydrolipoamide succinyltransferase): odhB (HF329_30535), HF329_33485.
* Glutaryl-CoA => Crotonoyl-CoA. Glutaryl-CoA + Electron-transferring flavoprotein <=> Crotonoyl-CoA + Reduced electron-transferring flavoprotein + CO2 (R02488, EC 1.3.8.6). Catalysed by glutaryl-CoA dehydrogenase: HF329_07710, HF329_18760.
* Crotonoyl-CoA => (S)-3-Hydroxybutanoyl-CoA. (S)-3-Hydroxybutanoyl-CoA <=> Crotonoyl-CoA + H2O (R03026, EC 4.2.1.17). Catalysed by enoyl-CoA hydratase: HF329_16480.
* Acetoacetyl-CoA => Acetyl-CoA. 2 Acetyl-CoA <=> CoA + Acetoacetyl-CoA (R00238, EC 2.3.1.9). Catalysed by acetyl-CoA C-acetyltransferase: HF329_18485, HF329_32650.
* 5-Hydroxyindoleacetaldehyde => 5-Hydroxyindoleacetate. 5-Hydroxyindoleacetaldehyde + NAD+ + H2O <=> 5-Hydroxyindoleacetate + H+ + NADH (R04903, EC 1.2.1.3). Catalysed by aldehyde dehydrogenase (NAD+): HF329_26925.

The pathway described above: Tryptophan metabolism - Chitinophaga oryzae
KEGG pathway coy00380
Class: Metabolism > Amino acid metabolism
